Proline biosynthesis in Parabacteroides distasonis ATCC 8503

Genome GCF_000012845.1 (Bacteroidota); 4 of 4 orthologous groups present.

- ProB, Glutamate 5-kinase (COG0263; EC 2.7.2.11): BDI_RS11270 (WP_005854230.1, 357 aa)
  L-glutamate + ATP = L-glutamyl 5-phosphate + ADP
- ProA, Gamma-glutamyl phosphate reductase (COG0014; EC 1.2.1.41): BDI_RS11275 (WP_011966792.1, 415 aa)
  L-glutamate 5-semialdehyde + phosphate + NADP(+) = L-glutamyl 5-phosphate + NADPH + H(+)
- ProC, Pyrroline-5-carboxylate reductase (COG0345; EC 1.5.1.2): BDI_RS11235 (WP_005854240.1, 267 aa)
  (1) L-proline + NAD(+) = (S)-1-pyrroline-5-carboxylate + NADH + 2 H(+). (2) L-proline + NADP(+) = (S)-1-pyrroline-5-carboxylate + NADPH + 2 H(+)
- OCDMu, Ornithine cyclodeaminase (COG2423; EC 4.3.1.12): BDI_RS07305 (WP_008771831.1, 315 aa)
  L-ornithine = L-proline + NH4(+)
